Pathway: Pyruvate metabolism - Hetaerina americana (American ruby spot damselfly)
KEGG pathway hamr00620
Organism: Hetaerina americana (American ruby spot damselfly) (Eukaryotes > Animals > Insects > other Insecta)
Projected from a reference pathway through KEGG orthologs, so not all of it need apply to this organism.
Class: Metabolism > Carbohydrate metabolism

[Pyruvate oxidation, pyruvate => acetyl-CoA (module M00307, complete in this genome)]
(1) Pyruvate + Thiamin diphosphate => 2-(alpha-Hydroxyethyl)thiamine diphosphate. Pyruvate + Thiamin diphosphate <=> 2-(alpha-Hydroxyethyl)thiamine diphosphate + CO2 (R00014, EC 1.2.4.1). Catalysed by pyruvate dehydrogenase E1 component subunit alpha: 139700967; pyruvate dehydrogenase E1 component subunit beta: Pdhb (139696357).
(2) 2-(alpha-Hydroxyethyl)thiamine diphosphate + Enzyme N6-(lipoyl)lysine <=> [Dihydrolipoyllysine-residue acetyltransferase] S-acetyldihydrolipoyllysine + Thiamin diphosphate (R03270, EC 1.2.4.1). Catalysed by pyruvate dehydrogenase E1 component subunit alpha: 139700967; pyruvate dehydrogenase E1 component subunit beta: Pdhb.
(3) [Dihydrolipoyllysine-residue acetyltransferase] S-acetyldihydrolipoyllysine <=> Acetyl-CoA + Enzyme N6-(dihydrolipoyl)lysine. Acetyl-CoA + Enzyme N6-(dihydrolipoyl)lysine <=> CoA + [Dihydrolipoyllysine-residue acetyltransferase] S-acetyldihydrolipoyllysine (R02569, EC 2.3.1.12). Catalysed by pyruvate dehydrogenase E2 component (dihydrolipoyllysine-residue acetyltransferase): muc (139696929).
Alternative to steps 1-3: Pyruvate => Acetyl-CoA. Pyruvate + CoA + NAD+ <=> Acetyl-CoA + CO2 + NADH + H+ (R00209, EC 1.2.1.104). Catalysed by pyruvate dehydrogenase E1 component subunit alpha: 139700967; pyruvate dehydrogenase E1 component subunit beta: Pdhb; dihydrolipoyl dehydrogenase: 139690165; pyruvate dehydrogenase E2 component (dihydrolipoyllysine-residue acetyltransferase): muc.
(4) Enzyme N6-(dihydrolipoyl)lysine <=> Enzyme N6-(lipoyl)lysine. Enzyme N6-(dihydrolipoyl)lysine + NAD+ <=> Enzyme N6-(lipoyl)lysine + NADH + H+ (R07618, EC 1.8.1.4). Catalysed by dihydrolipoyl dehydrogenase: 139690165.

[Further reactions]
(S)-Malate <=> Pyruvate + CO2. (S)-Malate + NADP+ <=> Pyruvate + CO2 + NADPH + H+ (R00216, EC 1.1.1.40). Catalysed by malate dehydrogenase (oxaloacetate-decarboxylating)(NADP+): 139685662, 139686979.
Oxaloacetate <=> (S)-Malate. (S)-Malate + NAD+ <=> Oxaloacetate + NADH + H+ (R00342, EC 1.1.1.37). Catalysed by malate dehydrogenase: Mdh1 (139700087); malate dehydrogenase: Mdh2 (139693541).
Phosphoenolpyruvate => Pyruvate. ATP + Pyruvate <=> ADP + Phosphoenolpyruvate (R00200, EC 2.7.1.40). Catalysed by pyruvate kinase: 139690915.
Acetyl phosphate => Acetate. Acetyl phosphate + H2O <=> Acetate + Orthophosphate (R00317, EC 3.6.1.7). Catalysed by acylphosphatase: 139692939, 139699172.
Acetate <=> Acetyl adenylate. ATP + Acetate <=> Diphosphate + Acetyl adenylate (R00316, EC 6.2.1.1). Catalysed by acetyl-CoA synthetase: AcCoAS (139692276).
Acetyl adenylate <=> Acetyl-CoA. Acetyl adenylate + CoA <=> AMP + Acetyl-CoA (R00236, EC 6.2.1.1). Catalysed by acetyl-CoA synthetase: AcCoAS.
Acetyl-CoA => Acetoacetyl-CoA. 2 Acetyl-CoA <=> CoA + Acetoacetyl-CoA (R00238, EC 2.3.1.9). Catalysed by acetyl-CoA C-acetyltransferase: Acat1 (139690500), Acat2 (139693630).
Pyruvate => Oxaloacetate. ATP + Pyruvate + HCO3- <=> ADP + Orthophosphate + Oxaloacetate (R00344, EC 6.4.1.1). Catalysed by pyruvate carboxylase: PCB (139688273).
Acetyl-CoA => Malonyl-CoA. ATP + Acetyl-CoA + HCO3- <=> ADP + Orthophosphate + Malonyl-CoA (R00742, EC 6.4.1.2). Catalysed by acetyl-CoA carboxylase / biotin carboxylase 1: ACC (139688413).
Phosphoenolpyruvate => Pyruvate. Nucleoside triphosphate + Pyruvate <=> NDP + Phosphoenolpyruvate (R02320, EC 2.7.1.40). Catalysed by pyruvate kinase: 139690915.
Oxaloacetate <=> Phosphoenolpyruvate. GTP + Oxaloacetate <=> GDP + Phosphoenolpyruvate + CO2 (R00431, EC 4.1.1.32). Catalysed by phosphoenolpyruvate carboxykinase (GTP): 139694371.
Oxaloacetate <=> Phosphoenolpyruvate. ITP + Oxaloacetate <=> IDP + Phosphoenolpyruvate + CO2 (R00726, EC 4.1.1.32). Catalysed by phosphoenolpyruvate carboxykinase (GTP): 139694371.
(S)-Malate <=> Fumarate. (S)-Malate <=> Fumarate + H2O (R01082, EC 4.2.1.2). Catalysed by fumarate hydratase, class II: 139688298.
(S)-Lactate <=> Pyruvate. (S)-Lactate + NAD+ <=> Pyruvate + NADH + H+ (R00703, EC 1.1.1.27). Catalysed by L-lactate dehydrogenase: Ldh (139692280).
Ethanol <=> Acetaldehyde. Ethanol + NADP+ <=> Acetaldehyde + NADPH + H+ (R00746, EC 1.1.1.2). Catalysed by alcohol dehydrogenase (NADP+): 139698658, 139699113, 139700740.
Acetaldehyde <=> Acetate. Acetaldehyde + NAD+ + H2O <=> Acetate + NADH + H+ (R00710, EC 1.2.1.3). Catalysed by aldehyde dehydrogenase (NAD+): 139688547, Aldh (139695028), 139700783, 139700902; aldehyde dehydrogenase family 9 member A1: 139691806; aldehyde dehydrogenase family 7 member A1: Aldh7A1 (139689533).
Ethanol <=> Acetaldehyde. Ethanol + NAD+ <=> Acetaldehyde + NADH + H+ (R00754, EC 1.1.1.1). Catalysed by S-(hydroxymethyl)glutathione dehydrogenase / alcohol dehydrogenase: Fdh (139691253).
(R)-S-Lactoylglutathione => (R)-Lactate. (R)-S-Lactoylglutathione + H2O <=> Glutathione + (R)-Lactate (R01736, EC 3.1.2.6). Catalysed by hydroxyacylglutathione hydrolase: tzn (139685445).
(R)-Lactaldehyde <=> Methylglyoxal. (R)-Lactaldehyde + NAD+ <=> Methylglyoxal + NADH + H+ (R02527, EC 1.1.1.79). Catalysed by glyoxylate/hydroxypyruvate reductase: 139686093, 139698716.
(R)-S-Lactoylglutathione <=> Methylglyoxal. (R)-S-Lactoylglutathione <=> Glutathione + Methylglyoxal (R02530, EC 4.4.1.5). Catalysed by lactoylglutathione lyase: Glo1 (139695508).

[Other genes on the map]
139697569: pyruvate dehydrogenase protein X component-like [K13997]

[Modules complete in this genome]
Pyruvate oxidation, pyruvate => acetyl-CoA (M00307)
